Organism: Collimonas arenae. Proteins placed by automatic annotation (unreviewed entries).

Sub-pathway: N-formimidoyl-L-glutamate from L-histidine
Step 1 of 3: histidine ammonia-lyase (EC 4.3.1.3). Genes: hutH (LT85_2258, A0A0A1FA65), hutH (CAter282_2009, A0A127QI90)
  L-histidine = trans-urocanate + NH4(+) [RHEA:21232]
Step 2 of 3: urocanate hydratase (EC 4.2.1.49). Genes: hutU (LT85_2256, A0A0A1FCL7), hutU (CAter282_2008, A0A127PQ24)
  4-imidazolone-5-propanoate = trans-urocanate + H2O [RHEA:13101]
Step 3 of 3: imidazolonepropionase (EC 3.5.2.7). Genes: hutI (LT85_2260, A0A0A1F9K0), hutI (CAter282_2011, A0A127PQ25)
  4-imidazolone-5-propanoate + H2O = N-formimidoyl-L-glutamate [RHEA:23660]

Pathway: L-histidine degradation into L-glutamate (amino-acid degradation) in Collimonas arenae.
